A KEGG organism pathway
Organism: Puntigrus tetrazona (Sumatra barb) (Eukaryotes > Animals > Fishes > Cypriniformes)
Projected from a reference pathway through KEGG orthologs, so not all of it need apply to this organism.

Interactions and regulation (reference wiring, genes placed by orthology):
  Key: -> activation, -| inhibition, => induced expression, =| repressed expression, --- binding, -+- dissociation, ..> indirect effect, -/- lost interaction, ... state change.
  ptch1 -| smo
  smurf2/smurf1 -> ptch1
  stk36 -| sufu
  grk6 group (grk6, grk5, grk4, grk5l, 122350992 [GRK4_5_6]) -> smo (phosphorylation)
  prkacaa group (prkacaa, prkacab, prkacba, prkacbb, 122333172 [PKA]) -> smo (phosphorylation)
  csnk1a1 group (csnk1a1, csnk1g1, csnk1g2b, csnk1g2a, csnk1e) -> smo (phosphorylation)

Genes:
  gsk3ba (122332296): glycogen synthase kinase-3 beta isoform X1 [K03083; EC 2.7.11.26]
  gsk3bb (122345555): glycogen synthase kinase 3 beta, genome duplicate b [K03083; EC 2.7.11.26]
  skp1 (122326318): S-phase kinase-associated protein 1 [K03094]
  cul1b (122329727): cullin-1b [K03347]
  cul1a (122362874): cullin-1a [K03347]
  fbxw11b (122352575): F-box and WD repeat domain-containing 11-B isoform X1 [K03362]
  fbxw11a (122358052): F-box and WD repeat domain-containing 11-A isoform X1 [K03362]
  rbx1 (122332598): E3 ubiquitin-protein ligase RBX1 [K03868; EC 2.3.2.32]
  cul3a (122325310): cullin-3a [K03869]
  cul3b (122358867): cullin-3b [K03869]
  122333172: cAMP-dependent protein kinase catalytic subunit alpha [K04345; EC 2.7.11.11]
  prkacaa (122341761): protein kinase, cAMP-dependent, catalytic, alpha, genome duplicate a isoform X1 [K04345; EC 2.7.11.11]
  prkacab (122344253): cAMP-dependent protein kinase catalytic subunit alpha [K04345; EC 2.7.11.11]
  prkacba (122353933): protein kinase, cAMP-dependent, catalytic, beta a [K04345; EC 2.7.11.11]
  prkacbb (122360276): protein kinase, cAMP-dependent, catalytic, beta b isoform X1 [K04345; EC 2.7.11.11]
  bmp4 (122361543): bone morphogenetic protein 4 [K04662]
  smurf2 (122337979): E3 ubiquitin-protein ligase SMURF2 [K04678; EC 2.3.2.26]
  smurf1 (122341642): E3 ubiquitin-protein ligase SMURF1 isoform X1 [K04678; EC 2.3.2.26]
  ptch1 (122350898): patched 1 [K06225]
  smo (122343464): smoothened [K06226]
  stk36 (122344785): serine\/threonine-protein kinase 36 isoform X1 [K06228; EC 2.7.11.1]
  sufu (122356694): suppressor of fused homolog isoform X1 [K06229]
  grk6 (122326877): G protein-coupled receptor kinase [K08291; EC 2.7.11.16]
  grk5 (122333839): G protein-coupled receptor kinase [K08291; EC 2.7.11.16]
  grk4 (122345704): G protein-coupled receptor kinase [K08291; EC 2.7.11.16]
  grk5l (122350904): G protein-coupled receptor kinase [K08291; EC 2.7.11.16]
  122350992: G protein-coupled receptor kinase [K08291; EC 2.7.11.16]
  csnk1a1 (122357466): casein kinase 1, alpha [K08957; EC 2.7.11.1]
  csnk1g1 (122348677): casein kinase 1, gamma [K08958; EC 2.7.11.1]
  csnk1g2b (122350730): casein kinase 1, gamma [K08958; EC 2.7.11.1]
  csnk1g2a (122357692): casein kinase 1, gamma [K08958; EC 2.7.11.1]
  csnk1e (122355167): casein kinase I [K08960; EC 2.7.11.1]
  en1b (122347102): homeobox protein engrailed-1b isoform X1 [K09319]
  en2a (122348647): homeobox protein engrailed-2a isoform X1 [K09319]
  en1a (122351332): homeobox protein engrailed-1a isoform X1 [K09319]
  en2b (122356912): homeobox protein engrailed-2b [K09319]
  122337364: speckle-type POZ protein [K10523]
  spopla (122351702): speckle-type POZ protein-like A isoform X1 [K10523]
  spoplb (122354523): speckle-type POZ protein-like B isoform X1 [K10523]
  hhat (122361909): protein-cysteine N-palmitoyltransferase HHAT [K24678; EC 2.3.1.-]
  disp1 (122325455): protein dispatched 1 [K24680]

Name of this pathway: Hedgehog signaling pathway - fly - Puntigrus tetrazona (Sumatra barb)
KEGG pathway ptet04341
Class: Environmental Information Processing > Signal transduction
